Pyrimidine metabolism - Pseudomonas silvicola
KEGG pathway psiv00240
Organism: Pseudomonas silvicola (Prokaryotes > Bacteria > other Gammaproteobacteria > Pseudomonas)
Projected from a reference pathway through KEGG orthologs, so not all of it need apply to this organism.
Only part of this genome's gene assignments is listed here.
Class: Metabolism > Nucleotide metabolism

Pyrimidine deoxyribonucleotide biosynthesis, UDP => dTTP (module M00938, complete in this genome):
1. UDP => dUDP. Reaction R02018.
2. dUDP <=> dUTP. ATP + dUDP <=> ADP + dUTP (R02331, EC 2.7.4.6). Catalysed by nucleoside-diphosphate kinase: ndk (LZ023_33060).
3. dUTP => dUMP. dUTP + H2O <=> dUMP + Diphosphate (R02100, EC 3.6.1.23). Catalysed by dUTP diphosphatase: dut (LZ023_05290).
4. dUMP => dTMP. Reaction R02101 or R06613.
5. dTMP => dTDP. ATP + dTMP <=> ADP + dTDP (R02094, EC 2.7.4.9). Catalysed by dTMP kinase: tmk (LZ023_13325).
6. dTDP <=> dTTP. ATP + dTDP <=> ADP + dTTP (R02093, EC 2.7.4.6). Catalysed by nucleoside-diphosphate kinase: ndk.

Pyrimidine degradation, uracil => 3-hydroxypropanoate (module M00939, partly present):
1. Uracil => (Z)-3-Ureidoacrylate peracid. Uracil + Reduced FMN + Oxygen <=> (Z)-3-Ureidoacrylate peracid + FMN (R09936, EC 1.14.99.46). Catalysed by pyrimidine oxygenase: rutA (LZ023_24290).
2. (Z)-3-Ureidoacrylate peracid => (Z)-3-Peroxyaminoacrylate. (Z)-3-Ureidoacrylate peracid + H2O <=> (Z)-3-Peroxyaminoacrylate + Carbamate (R09947, EC 3.5.1.110). Catalysed by ureidoacrylate peracid hydrolase: rutB (LZ023_24295).
3. (Z)-3-Peroxyaminoacrylate <=> Aminoacrylate (R09982). Catalysed by aminoacrylate peracid reductase: rutC (LZ023_24300).
4. Aminoacrylate => 3-Oxopropanoate. Aminoacrylate + H2O <=> 3-Oxopropanoate + Ammonia (R09983, EC 3.5.1.-). Catalysed by aminoacrylate hydrolase: rutD (LZ023_24305).
5. 3-Oxopropanoate => 3-Hydroxypropanoate. 3-Hydroxypropanoate + NADP+ <=> 3-Oxopropanoate + NADPH + H+ (R09289, EC 1.1.1.-). Catalysed by 3-hydroxy acid dehydrogenase / malonic semialdehyde reductase: LZ023_01260.

Pyrimidine ribonucleotide biosynthesis, UMP => UDP/UTP,CDP/CTP (module M00052, partly present):
1. UMP <=> UDP. ATP + UMP <=> ADP + UDP (R00158, EC 2.7.4.22). Catalysed by uridylate kinase: pyrH (LZ023_11710).
2. UDP <=> UTP. ATP + UDP <=> ADP + UTP (R00156, EC 2.7.4.6). Catalysed by nucleoside-diphosphate kinase: ndk.
3. UTP => CTP. Reaction R00571 or R00573.
4. CTP <=> CDP. ATP + CDP <=> ADP + CTP (R00570, EC 2.7.4.6). Catalysed by nucleoside-diphosphate kinase: ndk.

Further reactions:
L-Glutamine => Carbamoyl phosphate. 2 ATP + L-Glutamine + HCO3- + H2O <=> 2 ADP + Orthophosphate + L-Glutamate + Carbamoyl phosphate (R00575, EC 6.3.5.5). Catalysed by carbamoyl-phosphate synthase large subunit: carB (LZ023_00425); carbamoyl-phosphate synthase small subunit: carA (LZ023_00430).
Orotate + 5-Phospho-alpha-D-ribose 1-diphosphate <=> Orotidine 5'-phosphate. Orotidine 5'-phosphate + Diphosphate <=> Orotate + 5-Phospho-alpha-D-ribose 1-diphosphate (R01870, EC 2.4.2.10). Catalysed by orotate phosphoribosyltransferase: pyrE (LZ023_05270).
Orotidine 5'-phosphate => UMP. Orotidine 5'-phosphate <=> UMP + CO2 (R00965, EC 4.1.1.23). Catalysed by orotidine-5'-phosphate decarboxylase: pyrF (LZ023_12750).
Uracil => UMP. UMP + Diphosphate <=> Uracil + 5-Phospho-alpha-D-ribose 1-diphosphate (R00966, EC 2.4.2.9). Catalysed by uracil phosphoribosyltransferase: upp (LZ023_34180); pyrimidine operon attenuation protein / uracil phosphoribosyltransferase: pyrR (LZ023_06315).
UMP => Uridine. UMP + H2O <=> Uridine + Orthophosphate (R00963, EC 3.1.3.5). Catalysed by 5'/3'-nucleotidase: surE (LZ023_11840), surE (LZ023_15710).
UMP => Uracil. UMP + H2O <=> Uracil + D-Ribose 5-phosphate (R12955, EC 3.2.2.10). Catalysed by pyrimidine/purine-5'-nucleotide nucleosidase: ppnN (LZ023_24975).
dUMP => dUDP. ATP + dUMP <=> ADP + dUDP (R02098, EC 2.7.4.9). Catalysed by dTMP kinase: tmk.
dUMP => Deoxyuridine. dUMP + H2O <=> Deoxyuridine + Orthophosphate (R02102, EC 3.1.3.5). Catalysed by 5'/3'-nucleotidase: surE.
Deoxyuridine <=> Uracil. Deoxyuridine + Orthophosphate <=> Uracil + 2-Deoxy-D-ribose 1-phosphate (R02484, EC 2.4.2.4). Catalysed by thymidine phosphorylase: deoA (LZ023_25625).
dTMP => Thymidine. dTMP + H2O <=> Thymidine + Orthophosphate (R01569, EC 3.1.3.5). Catalysed by 5'/3'-nucleotidase: surE.
dTMP => Thymine. dTMP + H2O <=> Thymine + 2-Deoxy-D-ribose 1-phosphate (R12956, EC 3.2.2.10). Catalysed by pyrimidine/purine-5'-nucleotide nucleosidase: ppnN.
Thymidine <=> Thymine + 2-Deoxy-D-ribose 1-phosphate. Thymidine + Orthophosphate <=> Thymine + 2-Deoxy-D-ribose 1-phosphate (R01570, EC 2.4.2.4). Catalysed by thymidine phosphorylase: deoA.
dTTP => dTMP. dTTP + H2O <=> dTMP + Diphosphate (R11323, EC 3.6.1.9). Catalysed by nucleoside triphosphate diphosphatase: mazG (LZ023_11295).
Ureidoacrylate => Aminoacrylate + Carbamate. Ureidoacrylate + H2O <=> Aminoacrylate + Carbamate (R09980, EC 3.5.1.110). Catalysed by ureidoacrylate peracid hydrolase: rutB.
UTP => UMP. UTP + H2O <=> UMP + Diphosphate (R00662, EC 3.6.1.9, 3.6.1.-). Catalysed by nucleoside triphosphate diphosphatase: mazG; UTP pyrophosphatase: LZ023_06560.
CTP => CMP. CTP + H2O <=> CMP + Diphosphate (R00515, EC 3.6.1.9). Catalysed by nucleoside triphosphate diphosphatase: mazG.
CMP => Cytosine. CMP + H2O <=> Cytosine + D-Ribose 5-phosphate (R00510, EC 3.2.2.10). Catalysed by pyrimidine/purine-5'-nucleotide nucleosidase: ppnN.
Cytosine => Uracil. Cytosine + H2O <=> Uracil + Ammonia (R00974, EC 3.5.4.1). Catalysed by cytosine/creatinine deaminase: codA (LZ023_24390).
CMP => Cytidine. CMP + H2O <=> Cytidine + Orthophosphate (R00511, EC 3.1.3.5). Catalysed by 5'/3'-nucleotidase: surE.
CMP <=> CDP. ATP + CMP <=> ADP + CDP (R00512, EC 2.7.4.25). Catalysed by CMP/dCMP kinase: cmk (LZ023_12610).
dCDP <=> dCTP. ATP + dCDP <=> ADP + dCTP (R02326, EC 2.7.4.6). Catalysed by nucleoside-diphosphate kinase: ndk.
dCMP => Deoxycytidine. dCMP + H2O <=> Deoxycytidine + Orthophosphate (R01664, EC 3.1.3.5). Catalysed by 5'/3'-nucleotidase: surE.
dCMP <=> dCDP. ATP + dCMP <=> ADP + dCDP (R01665, EC 2.7.4.25). Catalysed by CMP/dCMP kinase: cmk.
2'-Deoxy-5-hydroxymethylcytidine-5'-diphosphate => 2'-Deoxy-5-hydroxymethylcytidine-5'-triphosphate. 2'-Deoxy-5-hydroxymethylcytidine-5'-diphosphate + ATP <=> 2'-Deoxy-5-hydroxymethylcytidine-5'-triphosphate + ADP (R00139, EC 2.7.4.6). Catalysed by nucleoside-diphosphate kinase: ndk.
dCTP => dUTP. dCTP + H2O <=> dUTP + Ammonia (R02325, EC 3.5.4.13). Catalysed by dCTP deaminase: dcd (LZ023_11380).
5-Methylcytosine => Thymine. 5-Methylcytosine + H2O <=> Thymine + Ammonia (R01411, EC 3.5.4.1). Catalysed by cytosine/creatinine deaminase: codA.
3'-UMP => Uridine. 3'-UMP + H2O <=> Uridine + Orthophosphate (R01877, EC 3.1.3.6). Catalysed by 5'/3'-nucleotidase: surE.
3'-CMP => Cytidine. 3'-CMP + H2O <=> Cytidine + Orthophosphate (R02370, EC 3.1.3.6). Catalysed by 5'/3'-nucleotidase: surE.

Modules complete in this genome:
Pyrimidine deoxyribonucleotide biosynthesis, UDP => dTTP (M00938)
